Organism: Calamus simplicifolius
Source: MapMan bin assignment (PLAZA 5.0)

Genes assigned to this bin (12):
CALSI_Maker00008442, CALSI_Maker00010615, CALSI_Maker00014383, CALSI_Maker00020734, CALSI_Maker00021554, CALSI_Maker00024345, CALSI_Maker00028280, CALSI_Maker00036540, CALSI_Maker00040370, CALSI_Maker00043848, CALSI_Maker00046329, CALSI_Maker00048253

MapMan bin: Vesicle trafficking > post-Golgi trafficking > vesicle tethering > RAB-GTPase membrane association > RAB-GDI displacement factor (GDF) activities > B-G-class Rab-GDF protein
Identifier: 22.3.4.4.3.2
Parent bin: Vesicle trafficking > post-Golgi trafficking > vesicle tethering > RAB-GTPase membrane association > RAB-GDI displacement factor (GDF) activities
